RNA processing > pre-mRNA splicing > U2-type-intron-specific major spliceosome > U5 small nuclear ribonucleoprotein particle (snRNP) > protein factor (SNU114/U5-116kDa)
Sorghum bicolor, MapMan bin assignment (PLAZA 5.0)

Identifier: 16.2.1.4.2
Parent bin: RNA processing > pre-mRNA splicing > U2-type-intron-specific major spliceosome > U5 small nuclear ribonucleoprotein particle (snRNP)

Genes assigned to this bin (1):
- LOC8065086 (110 kDa U5 small nuclear ribonucleoprotein component CLO)
